One subsystem of EMBL GEMs Desulfomonile tiedjei DSM 6799, a genome-scale metabolic model of Desulfomonile tiedjei DSM 6799: 12 reactions and 15 genes.
The model file names no subsystems; reactions are grouped by the subsystem or pathway that their identifiers have in BiGG, VMH, KEGG or MetaCyc, so a group may be only a fragment of its pathway.

- Cys-Gly + H2O => L-Cysteine + Glycine in the cytosol. Alanyl aminopeptidase (cys-gly) (EC 3.4.13.18), encoded by WP_014809281.1 or WP_014811941.1.
- O-Acetyl-L-serine + Reduced thioredoxin + Thiosulfate <=> Acetate + L-Cysteine + H+ + Sulfite + Oxidized thioredoxin in the cytosol. Cysteine synthase  Thiosulfate (EC 2.5.1.47, 2.5.1.49, 4.2.99.8), no gene assigned.
- L-Cysteine + H2O => Hydrogen sulfide + Ammonium + Pyruvate in the cytosol. Cysteine Desulfhydrase (EC 4.4.1.8), encoded by WP_014813268.1.
- O-Acetyl-L-serine + Hydrogen sulfide => Acetate + L-Cysteine + H+ in the cytosol. Cysteine synthase (EC 2.5.1.65), encoded by WP_014807968.1 or WP_014810157.1 or WP_014810661.1 or WP_014811786.1.
- L-Cysteine => L-Alanine + Sulfur in the cytosol. Cysteine desulfurase, encoded by WP_014811941.1.
- 2-Oxoglutarate + L-Cysteine <=> L-Glutamate + Mercaptopyruvate in the cytosol. Cysteine transaminase (EC 2.6.1.3), encoded by WP_014809079.1.
- 5 H+ + 3 NADPH + Sulfite => 3 H2O + Hydrogen sulfide + 3 NADP+ in the cytosol. Sulfite reductase  NADPH2 (EC 1.8.1.2), no gene assigned.
- ATP + GTP + H2O + Sulfate => Adenosine 5'-phosphosulfate + GDP + Phosphate + Diphosphate in the cytosol. Sulfate adenyltransferase (EC 2.7.7.4), encoded by WP_014812936.1.
- Adenosine 5'-phosphosulfate + ATP => ADP + H+ + 3'-Phosphoadenylyl sulfate in the cytosol. Adenylyl-sulfate kinase (EC 2.7.1.25), encoded by WP_014810353.1 or WP_052315974.1.
- 3'-Phosphoadenylyl sulfate + Reduced thioredoxin => 2 H+ + Adenosine 3',5'-bisphosphate + Sulfite + Oxidized thioredoxin in the cytosol. Phosphoadenylyl-sulfate reductase (thioredoxin) (EC 1.8.4.8), encoded by WP_014808312.1 or WP_014809522.1.
- H2O + Adenosine 3',5'-bisphosphate => AMP + Phosphate in the cytosol. 3',5'-bisphosphate nucleotidase (EC 3.1.3.7), encoded by WP_014811401.1.
- Acetyl-CoA + L-Serine <=> O-Acetyl-L-serine + CoA in the cytosol. Serine O-acetyltransferase (EC 2.3.1.30), encoded by WP_014808232.1.

Genes: WP_014810353.1, WP_052315974.1, WP_014809281.1, WP_014811941.1, WP_014811401.1, WP_014813268.1, WP_014807968.1, WP_014810157.1, WP_014810661.1, WP_014811786.1, WP_014809079.1, WP_014808312.1, WP_014809522.1, WP_014812936.1, WP_014808232.1

Subsystem: Cysteine Metabolism